MapMan bin: Cell division > plastid division > plastid separation
Species: Solanum tuberosum
Database: MapMan bin assignment (Mercator4 v7, UniTato)
Identifier: 12.5.4
Parent bin: Cell division > plastid division
Child terms with annotated genes: 12 > 5 > 4 > 1 (2); Cell division > plastid division > plastid separation > plastid-nucleoid partitioning factor *(YLMG1) (1)

12 > 5 > 4 > 1 (2):
- Soltu.DM.02G004490
- Soltu.DM.02G020700

Cell division > plastid division > plastid separation > plastid-nucleoid partitioning factor *(YLMG1) (1):
Soltu.DM.06G033400
